Organism: Cucumis sativus
Source: MapMan bin assignment (MapMan store resource 536)

Regulatory protein (1):
csav3_6g004310

MapMan bin: Cellular respiration > oxidative phosphorylation > ATP synthase complex > regulation
Identifier: 2.4.6.4
Parent bin: Cellular respiration > oxidative phosphorylation > ATP synthase complex
Child terms with annotated genes: Cellular respiration > oxidative phosphorylation > ATP synthase complex > regulation > regulatory protein (IF1) (1)
